Pyridoxal 5'-phosphate biosynthesis in Methanolobus vulcani

Class: Cofactor biosynthesis. Proteins placed by automatic annotation (unreviewed entries).

Member: pyridoxal 5'-phosphate synthase (glutamine hydrolyzing) (EC 4.3.3.6). Genes: pdxS (SAMN04488589_1854, A0A7Z7AX82), pdxS (FKV42_13350, A0A7Z8KLJ9)
  aldehydo-D-ribose 5-phosphate + D-glyceraldehyde 3-phosphate + L-glutamine = pyridoxal 5'-phosphate + L-glutamate + phosphate + 3 H2O + H(+) [RHEA:31507]
Member: pyridoxal 5'-phosphate synthase (glutamine hydrolyzing) (EC 4.3.3.6); glutaminase (EC 3.5.1.2). Genes: pdxT (SAMN04488589_1855, A0A7Z7B0C4), pdxT (FKV42_13345, A0A7Z8KLK6)
  aldehydo-D-ribose 5-phosphate + D-glyceraldehyde 3-phosphate + L-glutamine = pyridoxal 5'-phosphate + L-glutamate + phosphate + 3 H2O + H(+) [RHEA:31507]
  L-glutamine + H2O = L-glutamate + NH4(+) [RHEA:15889]
